L-kynurenine degradation in Trichinella pseudospiralis

Class: Amino-acid degradation. Proteins placed by automatic annotation (unreviewed entries).

Sub-pathway: L-alanine and anthranilate from L-kynurenine
Step 1 of 1: kynureninase (EC 3.7.1.3). Genes: Kynu (T4B_11503, A0A0V1JGI3)
  L-kynurenine + H2O = anthranilate + L-alanine + H(+) [RHEA:16813]
  3-hydroxy-L-kynurenine + H2O = 3-hydroxyanthranilate + L-alanine + H(+) [RHEA:25143]

Not placed at a step:
Other members. Genes: CCBL2 (T4D_13077, A0A0V1FX79), CCBL2 (T4B_10274, A0A0V1IKH2)
